Transport, extracellular in Nitrosomonas communis Nm2
Subsystem of EMBL GEMs Nitrosomonas communis Nm2, a genome-scale metabolic model of Nitrosomonas communis Nm2. It holds 20 reactions and 10 genes.
The model file names no subsystems; reactions are grouped by the subsystem or pathway that their identifiers have in BiGG, VMH, KEGG or MetaCyc, so a group may be only a fragment of its pathway.

1. Acetaldehyde reversible transport (ACALDt)
   Acetaldehyde [extracellular space] <-> Acetaldehyde [cytosol]
   Genes: none (spontaneous)

2. L arganine reversible transport via proton symport (ARGt2r)
   L-Arginine [extracellular space] + H+ [extracellular space] -> L-Arginine [cytosol] + H+ [cytosol]
   Genes: WP_046851130.1

3. ARGtiDF (ARGt5r)
   L-Arginine [extracellular space] <-> L-Arginine [cytosol]
   Genes: WP_046851130.1

4. Benzoate transport (diffusion) (BZt)
   Benzoate [extracellular space] <-> Benzoate [cytosol]
   Genes: none (spontaneous)

5. Lysine/Cadaverine antiporter (CADVt)
   1,5-Diaminopentane [cytosol] + H+ [extracellular space] + L-Lysine [extracellular space] -> H+ [cytosol] + L-Lysine [cytosol] + 1,5-Diaminopentane [extracellular space]

6. LYStiDF (LYSt5r)
   L-Lysine [extracellular space] <-> L-Lysine [cytosol]
   Genes: WP_046851130.1

7. CO2 transporter via diffusion (CO2t)
   CO2 [extracellular space] <-> CO2 [cytosol]
   Genes: none (spontaneous)

8. D lactate transport via proton symport (D_LACt2)
   H+ [extracellular space] + D-Lactate [extracellular space] <-> H+ [cytosol] + D-Lactate [cytosol]

9. H2O transport via diffusion (H2Ot)
   H2O [extracellular space] <-> H2O [cytosol]
   Genes: none (spontaneous)

10. H2St
   Hydrogen sulfide [extracellular space] <-> Hydrogen sulfide [cytosol]
   Genes: none (spontaneous)

11. Potassium reversible transport  via proton symport (Kt2r)
   H+ [extracellular space] + Potassium [extracellular space] -> H+ [cytosol] + Potassium [cytosol]
   Genes: WP_046850389.1 or WP_046850400.1 or WP_046850656.1 or WP_046851281.1 or (WP_046851281.1 and WP_082110515.1)

12. Sodium proton antiporter  HNA is 11 (NAt3_1)
   Sodium [cytosol] + H+ [extracellular space] -> H+ [cytosol] + Sodium [extracellular space]
   Genes: WP_046848831.1

13. Ammonia reversible transport (NH4t)
   Ammonium [extracellular space] <-> Ammonium [cytosol]
   Genes: none (spontaneous)

14. O2 transport  diffusion (O2t)
   O2 [extracellular space] <-> O2 [cytosol]
   Genes: none (spontaneous)

15. Phosphate reversible transport via symport (PIt2r)
   H+ [extracellular space] + Phosphate [extracellular space] <-> H+ [cytosol] + Phosphate [cytosol]
   Genes: WP_046851143.1

16. Pantothenate sodium symporter (PNTOt4)
   Sodium [extracellular space] + (R)-Pantothenate [extracellular space] <-> Sodium [cytosol] + (R)-Pantothenate [cytosol]
   Genes: WP_046848724.1

17. Urea transport via facilitate diffusion (UREAt)
   Urea [extracellular space] <-> Urea [cytosol]

18. Xanthosine transport in via proton symport (XTSNt2)
   H+ [extracellular space] + Xanthosine [extracellular space] <-> H+ [cytosol] + Xanthosine [cytosol]

19. Ornithine transport via diffusion (ORNt)
   Ornithine [extracellular space] <-> Ornithine [cytosol]
   Genes: WP_046851130.1

20. Putrescine/ornithine antiporter (PTRCORNt7)
   Ornithine [cytosol] + Putrescine [extracellular space] <-> Putrescine [cytosol] + Ornithine [extracellular space]
   Genes: WP_046849730.1